MapMan bin: Polyamine metabolism > polyamine degradation > FAD-dependent polyamine oxidase activities > polyamine oxidase (PAO5)
Species: Magnolia biondii
Database: MapMan bin assignment (PLAZA 5.0)
Identifier: 8.5.2.3
Parent bin: Polyamine metabolism > polyamine degradation > FAD-dependent polyamine oxidase activities

Genes assigned to this bin (1):
- MBI01_g16602_MAGBIO
